Organism: Sorghum bicolor
Source: SorghumBicolorCyc table of 20230103 (computationally predicted pathway/genome database)

Steps:
1. H2O + β-D-fructose 2,6-bisphosphate => phosphate + β-D-fructofuranose 6-phosphate (EC 3.1.3.46)
   enzyme: fructose-2,6-bisphosphatase, encoded by Sobic.001G405300
   follows step 2
2. β-D-fructofuranose 6-phosphate + ATP => H+ + β-D-fructose 2,6-bisphosphate + ADP (EC 2.7.1.105)
   enzyme: fructose-6P, 2 kinase, encoded by Sobic.009G056700, Sobic.001G405300

Genes (2): Sobic.001G405300, Sobic.009G056700

The pathway described above is: fructose 2,6-bisphosphate biosynthesis

Identifier: PWY66-423
Pathway class: Metabolic Regulator Biosynthesis
Evidence in the reference record: computational

Summary (from the reference record of this pathway):
General Background Fructose-2,6-bisphosphate is a potent allosteric regulator with dual simultaneous functions. It is an activator of phosphofructokinase and an inhibitor of fructose-1,6-bisphosphatase, the key rate-limiting enzymes of glycolysis and gluconeogenesis, respectively [PMID 1657152, 8393580, 7574501]. In plants β-D-fructose 2,6-bisphosphate is a key regulator of primary carbohydrate metabolism in photosynthetic tissues [PMID 10899575]. An increased concentration of intracellular β-D-fructose 2,6-bisphosphate increases glycolytic flux, while at low concentrations of the metabolite, there is a net increase in gluconeogenic flux [PMID 12379646]. The metabolic role of β-D-fructose 2,6-bisphosphate has great potential for therapeutic intervention in type II diabetes [PMID 11165514]. About this Pathway Mammals and plants have bifunctional 6-phosphofructo-2-kinase/fructose-2,6-bisphosphatases (PFK/FBPases) that catalyze both the synthesis and degradation of β-D-fructose 2,6-bisphosphate due to two independent catalytic domains in a single polypeptide chain. The kinase domain is localized within the amino-terminal part of the enzyme, and the bisphosphatase domain is in the carboxy-terminal region [PMID 16839880].TIGAR, a novel p53-inducible protein, only catalyzes the dephosphorylation of β-D-fructose 2,6-bisphosphate. In fungi two different enzymes catalyze the two functions. It has been suggested that the primary role of the enzyme is protection against oxidative stress [PMID 16839880]. It increases flux through gluconeogenesis, which increases the isomerization of β-D-fructofuranose 6-phosphate to D-glucopyranose 6-phosphate. The latter metabolite is diverted into the pentose phosphate pathway resulting in the generation of NADPH required for glutathione-peroxide redox reactions and glutathione-glutaredoxin redox reactions and production of glutathione, an important anti-oxidant.
